Path2Models BMID000000141656: Fatty acid biosynthesis
Organism: Thermococcus sp. AM4
8 reactions and 2 genes.
The model assigns no subsystems; reactions are grouped by the KEGG pathway of their KEGG reaction, so a group may be only a fragment of its pathway. Arrows are two-way because the pipeline did not curate directions.

reaction | equation | compartment | EC | gene rule | PMID
R07763 | H(+) + 3-Oxostearoyl-[acp] + NADPH <=> 3-Hydroxyoctadecanoyl-[acp] + NADP(+) | intracellular | 1.1.1.100 | TAM4_RS03020 or TAM4_RS01680 | -
(3R)-3-Hydroxypalmitoyl-[acyl-carrier-protein]:NADP+ oxidoreductase | H(+) + 3-oxopalmitoyl-[acyl-carrier protein] + NADPH <=> (3R)-3-Hydroxypalmitoyl-[acyl-carrier protein] + NADP(+) | intracellular | 1.1.1.100, 2.3.1.85, 2.3.1.86 | TAM4_RS03020 or TAM4_RS01680 | -
(3R)-3-Hydroxytetradecanoyl-[acyl-carrier-protein]:NADP+ oxidoreductase | H(+) + 3-Oxotetradecanoyl-[acp] + NADPH <=> (3R)-3-Hydroxytetradecanoyl-[acyl-carrier protein] + NADP(+) | intracellular | 1.1.1.100, 2.3.1.85, 2.3.1.86 | TAM4_RS03020 or TAM4_RS01680 | -
(3R)-3-Hydroxydodecanoyl-[acyl-carrier-protein]:NADP+ oxidoreductase | H(+) + 3-Oxododecanoyl-[acp] + NADPH <=> (R)-3-Hydroxydodecanoyl-[acp] + NADP(+) | intracellular | 1.1.1.100, 2.3.1.85, 2.3.1.86 | TAM4_RS03020 or TAM4_RS01680 | -
(3R)-3-Hydroxydecanoyl-[acyl-carrier-protein]:NADP+ oxidoreductase | H(+) + 3-Oxodecanoyl-[acp] + NADPH <=> (3R)-3-Hydroxydecanoyl-[acyl-carrier protein] + NADP(+) | intracellular | 1.1.1.100, 2.3.1.85, 2.3.1.86 | TAM4_RS03020 or TAM4_RS01680 | -
(3R)-3-Hydroxyoctanoyl-[acyl-carrier-protein]:NADP+ oxidoreductase | H(+) + 3-Oxooctanoyl-[acp] + NADPH <=> (3R)-3-Hydroxyoctanoyl-[acyl-carrier protein] + NADP(+) | intracellular | 1.1.1.100, 2.3.1.85, 2.3.1.86 | TAM4_RS03020 or TAM4_RS01680 | -
(3R)-3-Hydroxyhexanoyl-[acyl-carrier-protein]:NADP+ oxidoreductase | H(+) + 3-Oxohexanoyl-[acp] + NADPH <=> (R)-3-Hydroxyhexanoyl-[acp] + NADP(+) | intracellular | 1.1.1.100, 2.3.1.85, 2.3.1.86 | TAM4_RS03020 or TAM4_RS01680 | -
(3R)-3-Hydroxybutanoyl-[acyl-carrier protein]:NADP+ oxidoreductase | H(+) + acetoacetyl-[acyl-carrier protein] + NADPH <=> NADP(+) + (3R)-3-Hydroxybutanoyl-[acyl-carrier protein] | intracellular | 1.1.1.100, 2.3.1.85, 2.3.1.86 | TAM4_RS03020 or TAM4_RS01680 | -